Target: Nos1
Organism: Mus musculus (translated from human by orthology)
Evidence: text mining, prediction, high-throughput screens or automatic expansion of pathway diagrams; not curated as such by hand
Identifier: Q9Z0J4
Protein name: Nitric oxide synthase 1

Text-mined or predicted regulation:
1. Phosphorylation at Ser847 by Rps6ka1 [REACH, RLIMS-P, Sparser; PMID 16984226, 23624076, 33228180]; Acsm3 [REACH; PMID 25940762, 29152213]; Camk2g [RLIMS-P, Sparser; PMID 12630910, 27885874]; Ppp1r8 [REACH; PMID 29183804]; Pcsk7 [REACH; PMID 28235709]; Adm [REACH; PMID 21595896]; Brd1 [REACH; PMID 23643588]; Igf1 [REACH; PMID 28932186]; Nos1 [REACH; PMID 33296434]; Calm1 [REACH; PMID 32590118]; App [Sparser; PMID 28377730]; Egf [Sparser; PMID 23624076]; Rps6 [Sparser; PMID 33121174]
2. Phosphorylation at Ser1412 by Ins1 [REACH, Sparser; PMID 22576624, 23680665]; Ins2 [REACH, Sparser; PMID 22576624, 23680665]; Adm [REACH, Sparser; PMID 21595896]; Brd1 [REACH, Sparser; PMID 23643588]; Igf1 [REACH; PMID 28932186]; Nos1 [REACH; PMID 20043967]; Hint1 [REACH; PMID 29249810]; Ndor1 [REACH; PMID 29249810]; Ndor1 [REACH; PMID 29249810]; Asgr1 [REACH; PMID 25732085]; Pkd1 [REACH, RLIMS-P, Sparser; PMID 24740233]; Ptpa [RLIMS-P; PMID 28241801]; Dipk2a [Sparser; PMID 25025574]
3. Phosphorylation at Ser1446 by Ins1 [REACH, Sparser; PMID 22576624, 23680665]; Ins2 [REACH, Sparser; PMID 22576624, 23680665]; Adm [REACH, Sparser; PMID 21595896]; Brd1 [REACH, Sparser; PMID 23643588]; Igf1 [REACH; PMID 28932186]; Nos1 [REACH; PMID 20043967]; Hint1 [REACH; PMID 29249810]; Ndor1 [REACH; PMID 29249810]; Ndor1 [REACH; PMID 29249810]; Asgr1 [REACH; PMID 25732085]; Pkd1 [REACH, RLIMS-P, Sparser; PMID 24740233]; Ptpa [RLIMS-P; PMID 28241801]; Dipk2a [Sparser; PMID 25025574]